# Cysteine and methionine metabolism - Bacillus aquiflavi
KEGG pathway baqu00270
Organism: Bacillus aquiflavi (Prokaryotes > Bacteria > Bacilli > Bacillus)
Genes are placed on KEGG's reference pathway by orthology. The organism may not use every step.
Class: Metabolism > Amino acid metabolism

Cysteine and methionine are sulfur-containing amino acids. Cysteine is synthesized from serine through different pathways in different organism groups. In bacteria and plants, cysteine is converted from serine (via acetylserine) by transfer of hydrogen sulfide. In animals, methionine-derived homocysteine is used as sulfur source and its condensation product with serine (cystathionine) is converted to cysteine. Cysteine is metabolized to pyruvate in multiple routes. Methionine is an essential amino acid, which animals cannot synthesize. In bacteria and plants, methionine is synthesized from aspartate. S-Adenosylmethionine (SAM), synthesized from methionine and ATP, is a methyl group donor in many important transfer reactions including DNA methylation for regulation of gene expression. SAM may also be used to regenerate methionine in the methionine salvage pathway.

Cysteine biosynthesis, methionine => cysteine (module M00609, complete in this genome)
1. L-Methionine => S-Adenosyl-L-methionine. Orthophosphate + Diphosphate + S-Adenosyl-L-methionine <=> ATP + L-Methionine + H2O (R00177, EC 2.5.1.6). Catalysed by S-adenosylmethionine synthetase: metK (K6959_13320).
2. S-Adenosyl-L-methionine <=> S-Adenosyl-L-homocysteine (R10404, EC 2.1.1.-). Catalysed by putative AdoMet-dependent methyltransferase: K6959_18310.
3. S-Adenosyl-L-homocysteine => S-Ribosyl-L-homocysteine. S-Adenosyl-L-homocysteine + H2O <=> S-Ribosyl-L-homocysteine + Adenine (R00194, EC 3.2.2.9). Catalysed by adenosylhomocysteine nucleosidase: mtnN (K6959_11490).
4. S-Ribosyl-L-homocysteine => L-Homocysteine. S-Ribosyl-L-homocysteine <=> (S)-4,5-Dihydroxypentane-2,3-dione + L-Homocysteine (R01291, EC 4.4.1.21). Catalysed by S-ribosylhomocysteine lyase: K6959_13380.
5. L-Homocysteine => L-Cystathionine. O-Acetyl-L-serine + L-Homocysteine <=> L-Cystathionine + Acetate (R10305, EC 2.5.1.134). Catalysed by cystathionine beta-synthase (O-acetyl-L-serine): K6959_18315.
6. L-Cystathionine <=> L-Cysteine. L-Cystathionine + H2O <=> L-Cysteine + Ammonia + 2-Oxobutanoate (R01001, EC 4.4.1.1). Catalysed by cystathionine gamma-lyase / homocysteine desulfhydrase: K6959_18320.

Cysteine biosynthesis, serine => cysteine (module M00021, complete in this genome)
1. L-Serine <=> O-Acetyl-L-serine. L-Serine + Acetyl-CoA <=> O-Acetyl-L-serine + CoA (R00586, EC 2.3.1.30). Catalysed by serine O-acetyltransferase: cysE (K6959_17310).
2. O-Acetyl-L-serine + Hydrogen sulfide => L-Cysteine. O-Acetyl-L-serine + Hydrogen sulfide <=> L-Cysteine + Acetate (R00897, EC 2.5.1.47). Catalysed by cysteine synthase: cysK (K6959_17145), cysK (K6959_03115).

Methionine biosynthesis, aspartate => homoserine => methionine (module M00017, partly present)
1. L-Aspartate => 4-Phospho-L-aspartate. ATP + L-Aspartate <=> ADP + 4-Phospho-L-aspartate (R00480, EC 2.7.2.4). Catalysed by aspartate kinase: K6959_12470, dapG (K6959_06160).
2. 4-Phospho-L-aspartate => L-Aspartate 4-semialdehyde. Reaction R02291. No gene is listed for this step.
3. L-Aspartate 4-semialdehyde <=> L-Homoserine. L-Homoserine + NAD+ <=> L-Aspartate 4-semialdehyde + NADH + H+ (R01773, EC 1.1.1.3). Catalysed by homoserine dehydrogenase: K6959_13895. Alternatively: L-Homoserine + NADP+ <=> L-Aspartate 4-semialdehyde + NADPH + H+ (R01775, EC 1.1.1.3). Catalysed by homoserine dehydrogenase: K6959_13895.
4. L-Homoserine <=> O-Succinyl-L-homoserine. Succinyl-CoA + L-Homoserine <=> CoA + O-Succinyl-L-homoserine (R01777, EC 2.3.1.46). Catalysed by homoserine O-succinyltransferase/O-acetyltransferase: metA (K6959_09360).
5. O-Succinyl-L-homoserine => L-Cystathionine. O-Succinyl-L-homoserine + L-Cysteine <=> L-Cystathionine + Succinate (R03260, EC 2.5.1.48). Catalysed by cystathionine gamma-synthase: K6959_18470.
6. From the product of step 3: L-Homoserine => O-Phospho-L-homoserine. ATP + L-Homoserine <=> ADP + O-Phospho-L-homoserine (R01771, EC 2.7.1.39). Catalysed by homoserine kinase: thrB (K6959_13885).
7. O-Phospho-L-homoserine => L-Cystathionine. Reaction R13363. No gene is listed for this step.
8. L-Cystathionine => L-Homocysteine. L-Cystathionine + H2O <=> L-Homocysteine + Ammonia + Pyruvate (R01286, EC 4.4.1.13). Catalysed by cysteine-S-conjugate beta-lyase: K6959_13715.
9. L-Homocysteine => L-Methionine. 5-Methyltetrahydrofolate + L-Homocysteine <=> Tetrahydrofolate + L-Methionine (R00946, EC 2.1.1.13). Catalysed by 5-methyltetrahydrofolate--homocysteine methyltransferase: metH (K6959_18460); methionine synthase / methylenetetrahydrofolate reductase (NADH): K6959_18465. Alternatively: 5-Methyltetrahydropteroyltri-L-glutamate + L-Homocysteine <=> Tetrahydropteroyltri-L-glutamate + L-Methionine (R04405, EC 2.1.1.14). Catalysed by 5-methyltetrahydropteroyltriglutamate--homocysteine methyltransferase: metE (K6959_13810).

Further reactions
* S-Adenosyl-L-methionine => S-Adenosylmethioninamine. S-Adenosyl-L-methionine + H+ <=> S-Adenosylmethioninamine + CO2 (R00178, EC 4.1.1.50). Catalysed by S-adenosylmethionine decarboxylase: speD (K6959_12660).
* S-Adenosylmethioninamine => 5'-Methylthioadenosine. S-Adenosylmethioninamine + Putrescine <=> 5'-Methylthioadenosine + Spermidine (R01920, EC 2.5.1.16). Catalysed by spermidine synthase: speE (K6959_15385).
* 5'-Methylthioadenosine => 5-Methylthio-D-ribose. 5'-Methylthioadenosine + H2O <=> Adenine + 5-Methylthio-D-ribose (R01401, EC 3.2.2.9). Catalysed by adenosylhomocysteine nucleosidase: mtnN.
* S-Adenosyl-L-methionine => S-Adenosyl-L-homocysteine. S-Adenosyl-L-methionine + DNA cytosine <=> S-Adenosyl-L-homocysteine + 5-Methylcytosine in DNA (R04858, EC 2.1.1.37). Catalysed by DNA (cytosine-5)-methyltransferase 1: dcm (K6959_01820).
* L-Methionine => Methanethiol. L-Methionine + H2O <=> Methanethiol + Ammonia + 2-Oxobutanoate (R00654, EC 4.4.1.11). Catalysed by methionine-gamma-lyase: megL (K6959_12965).
* Methanethiol => L-Methionine. O-Acetyl-L-homoserine + Methanethiol <=> L-Methionine + Acetate (R00651, EC 2.5.1.49). Catalysed by O-acetylhomoserine (thiol)-lyase: K6959_14115, K6959_16540.
* L-Homoserine => O-Acetyl-L-homoserine. Acetyl-CoA + L-Homoserine <=> CoA + O-Acetyl-L-homoserine (R01776, EC 2.3.1.31). Catalysed by homoserine O-succinyltransferase/O-acetyltransferase: metA.
* O-Acetyl-L-homoserine => L-Homocysteine. O-Acetyl-L-homoserine + Hydrogen sulfide <=> L-Homocysteine + Acetate (R01287, EC 2.5.1.49). Catalysed by O-acetylhomoserine (thiol)-lyase: K6959_14115, K6959_16540.
* O-Acetyl-L-homoserine => L-Homocysteine. O-Acetyl-L-homoserine + Thiosulfate + Thioredoxin + H+ <=> L-Homocysteine + Sulfite + Thioredoxin disulfide + Acetate (R02026). Catalysed by cystathionine gamma-synthase: K6959_18470; O-acetylhomoserine (thiol)-lyase: K6959_14115, K6959_16540.
* O-Acetyl-L-homoserine => L-Cystathionine. O-Acetyl-L-homoserine + L-Cysteine <=> L-Cystathionine + Acetate (R03217, EC 2.5.1.48). Catalysed by cystathionine gamma-synthase: K6959_18470.
* O-Succinyl-L-homoserine => 2-Oxobutanoate. O-Succinyl-L-homoserine + H2O <=> 2-Oxobutanoate + Succinate + Ammonia (R00999, EC 2.5.1.48). Catalysed by cystathionine gamma-synthase: K6959_18470.
* 2-Oxobutanoate <=> (S)-2-Aminobutanoate. (S)-2-Aminobutanoate + 2-Oxoglutarate <=> 2-Oxobutanoate + L-Glutamate (R10991, EC 2.6.1.42). Catalysed by branched-chain amino acid aminotransferase: ilvE (K6959_12190).
* O-Succinyl-L-homoserine => L-Homocysteine. O-Succinyl-L-homoserine + Hydrogen sulfide <=> L-Homocysteine + Succinate (R01288, EC 2.5.1.48). Catalysed by cystathionine gamma-synthase: K6959_18470.
* L-Cysteine <=> Pyruvate. L-Cysteine + H2O <=> Hydrogen sulfide + Pyruvate + Ammonia (R00782, EC 4.4.1.1, 4.4.1.13). Catalysed by cysteine-S-conjugate beta-lyase: K6959_13715; cystathionine gamma-lyase / homocysteine desulfhydrase: K6959_18320.
* 3-Sulfino-L-alanine => 3-Sulfinylpyruvate. 3-Sulfino-L-alanine + 2-Oxoglutarate <=> 3-Sulfinylpyruvate + L-Glutamate (R02619, EC 2.6.1.1). Catalysed by aspartate aminotransferase: K6959_09735.
* Mercaptopyruvate => Pyruvate. Mercaptopyruvate + Thioredoxin <=> Hydrogen sulfide + Pyruvate + Thioredoxin disulfide (R03105, EC 2.8.1.2). Catalysed by thiosulfate/3-mercaptopyruvate sulfurtransferase: K6959_09560.
* L-Cysteine <=> Mercaptopyruvate. L-Cysteine + 2-Oxoglutarate <=> Mercaptopyruvate + Glutamate (R00896, EC 2.6.1.1). Catalysed by aspartate aminotransferase: K6959_09735.
* L-Cysteate <=> 3-Sulfopyruvate. L-Cysteate + 2-Oxoglutarate <=> 3-Sulfopyruvate + L-Glutamate (R02433, EC 2.6.1.1). Catalysed by aspartate aminotransferase: K6959_09735.
* L-Cysteine <=> D-Cysteine (R00903, EC 5.1.1.10). Catalysed by amino-acid racemase: K6959_06970.
* L-Cystine => Thiocysteine. L-Cystine + H2O <=> Pyruvate + Ammonia + Thiocysteine (R02408, EC 4.4.1.1, 4.4.1.13). Catalysed by cysteine-S-conjugate beta-lyase: K6959_13715; cystathionine gamma-lyase / homocysteine desulfhydrase: K6959_18320.
* L-Serine => Dehydroalanine. L-Serine <=> Dehydroalanine + H2O (R00590, EC 4.3.1.17). Catalysed by L-serine dehydratase: sdaAB (K6959_05770), sdaAA (K6959_05775).
* O-Phospho-L-serine <=> 3-Phosphonooxypyruvate. O-Phospho-L-serine + 2-Oxoglutarate <=> 3-Phosphonooxypyruvate + L-Glutamate (R04173, EC 2.6.1.52). Catalysed by phosphoserine aminotransferase: serC (K6959_03465).
* 3-Phosphonooxypyruvate <=> 3-Phospho-D-glycerate. 3-Phospho-D-glycerate + NAD+ <=> 3-Phosphonooxypyruvate + NADH + H+ (R01513, EC 1.1.1.95). Catalysed by D-3-phosphoglycerate dehydrogenase / 2-oxoglutarate reductase: serA (K6959_10140).
* O-Phospho-L-serine => L-Cysteine. O-Phospho-L-serine + Hydrogen sulfide <=> L-Cysteine + Orthophosphate (R07274, EC 2.5.1.47). Catalysed by cysteine synthase: cysK.
* (2R)-3-Sulfolactate <=> 3-Sulfopyruvate. (2R)-3-Sulfolactate + NAD+ <=> 3-Sulfopyruvate + NADH + H+ (R07136, EC 1.1.1.37). Catalysed by malate dehydrogenase: mdh (K6959_12715).

Compounds on the reference map, across all species
S-Adenosyl-L-methionine; S-Adenosyl-L-homocysteine; Pyruvate; L-Alanine; L-Aspartate; Glutathione; Sulfate; L-Serine; L-Methionine; Sulfite; L-Cysteine; 2-Oxobutanoate; L-Homocysteine; 5'-Methylthioadenosine; 3-Phospho-D-glycerate; L-Homoserine; Hydrogen sulfide; Methanethiol; L-Aspartate 4-semialdehyde; L-Cystine; L-Cysteate; 3-Sulfino-L-alanine; D-Cysteine; Mercaptopyruvate; O-Acetyl-L-serine; O-Phospho-L-serine; O-Acetyl-L-homoserine; O-Succinyl-L-homoserine; S-Adenosylmethioninamine; 4-Methylthio-2-oxobutanoic acid; 1-Aminocyclopropane-1-carboxylate; L-Homocystine; Thiocysteine; Dehydroalanine; L-Cystathionine; (S)-2-Aminobutanoate; L-Methionine S-oxide; 4-Phospho-L-aspartate; 5-Methylthio-D-ribose; N-Formylmethionine; 3-Phosphonooxypyruvate; S-Inosyl-L-homocysteine; S-Ribosyl-L-homocysteine; S-Methyl-5-thio-D-ribose 1-phosphate; S-Methyl-5-thio-D-ribulose 1-phosphate; Nicotianamine; Aminoacyl-L-methionine; S-Glutathionyl-L-cysteine; 3-Sulfinylpyruvate; 3-Sulfopyruvate; 3-Mercaptolactate; S-Sulfo-L-cysteine; Ethylene; 3-(Methylthio)propanoate; Sulfur dioxide; 1-Deoxy-D-xylulose 5-phosphate; HSO3-; (S)-3-Sulfolactate; (2R)-3-Sulfolactate; 1,2-Dihydroxy-5-(methylthio)pent-1-en-3-one; 2,3-Diketo-5-methylthiopentyl-1-phosphate; 2-Hydroxy-3-keto-5-methylthiopentenyl-1-phosphate; N-Acyl-L-homoserine lactone; 5'-S-Methyl-5'-thioinosine; gamma-L-Glutamyl-L-2-aminobutyrate; Ophthalmate; S-Methyl-1-thio-D-xylulose 5-phosphate

Modules complete in this genome
* Cysteine biosynthesis, serine => cysteine (M00021)
* Cysteine biosynthesis, methionine => cysteine (M00609)

Related pathways
* Glycolysis / Gluconeogenesis; Alanine, aspartate and glutamate metabolism; Glycine, serine and threonine metabolism; Valine, leucine and isoleucine biosynthesis; Taurine and hypotaurine metabolism; Glutathione metabolism; Pyruvate metabolism; Propanoate metabolism; Pantothenate and CoA biosynthesis; Terpenoid backbone biosynthesis; Sulfur metabolism
